Urate degradation in Paroceanicella profunda

Class: Purine metabolism. Proteins placed by automatic annotation (unreviewed entries).

Sub-pathway: (S)-allantoin from urate
Step 3 of 3: 2-oxo-4-hydroxy-4-carboxy-5-ureidoimidazoline decarboxylase (EC 4.1.1.97). Genes: uraD (FDP22_20010, A0A5B8G251)
  5-hydroxy-2-oxo-4-ureido-2,5-dihydro-1H-imidazole-5-carboxylate + H(+) = (S)-allantoin + CO2 [RHEA:26301]
